Reactions with no subsystem in Rhodococcus opacus (strain B4) (part 4 of 10)
Subsystem of Path2Models BMID000000141993, a genome-scale metabolic model of Rhodococcus opacus (strain B4). It holds 990 reactions and 1273 genes.

300. MNXR63464_i, EC 1.14.99.-
   H2O + astaxanthin + an oxidized electron acceptor <=> AH2 + adonirubin + dioxygen  (intracellular)

301. MNXR63463_i, EC 1.14.99.-
   H2O + adonirubin + an oxidized electron acceptor <=> AH2 + canthaxanthin + dioxygen  (intracellular)

302. MNXR63462_i, EC 1.14.99.-
   2 H(+) + H2O + canthaxanthin + an oxidized electron acceptor <=> AH2 + echinenone + dioxygen  (intracellular)

303. D-Sorbitol:(acceptor) 1-oxidoreductase (MNXR59278_i), EC 1.1.99.21
   AH2 + L-sorbopyranose <=> D-glucitol + an oxidized electron acceptor  (intracellular)

304. MNXR61456_i, EC 1.14.19.2
   2 H2O + an oleoyl-[acp] + an oxidized electron acceptor <=> AH2 + dioxygen + a stearoyl-[acp]  (intracellular)
   Genes: MetaCyc_GH0Q_4990_MONOMER or MetaCyc_GH0Q_5971_MONOMER

305. MNXR62664_i, EC 1.3.99.4
   an oxidized electron acceptor + cholest-4-en-3-one <=> cholest-dien-3-one + AH2  (intracellular)
   Genes: MetaCyc_GH0Q_4485_MONOMER or MetaCyc_GH0Q_2236_MONOMER or MetaCyc_GH0Q_5905_MONOMER or MetaCyc_GH0Q_5921_MONOMER

306. MNXR61632_i, EC 1.3.99.4
   3-oxosteroid + an oxidized electron acceptor <=> a 3-oxo-D1-steroid + AH2  (intracellular)
   Genes: MetaCyc_GH0Q_4485_MONOMER or MetaCyc_GH0Q_2236_MONOMER or MetaCyc_GH0Q_5905_MONOMER or MetaCyc_GH0Q_5921_MONOMER

307. MNXR62676_i, EC 1.3.99.4
   3-oxo-23,24-bisnorchol-4-en-22-oyl-CoA + an oxidized electron acceptor <=> 3-one-23,24-bisnorchol-1,4-dien-22-yl-CoA + AH2  (intracellular)
   Genes: MetaCyc_GH0Q_4485_MONOMER or MetaCyc_GH0Q_2236_MONOMER or MetaCyc_GH0Q_5905_MONOMER or MetaCyc_GH0Q_5921_MONOMER

308. MNXR62780_i
   H2O + an oxidized electron acceptor + 4-oxo-4-(pyridin-3-yl)butanoate <=> AH2 + 4-(6-hydroxypyridin-3-yl)-4-oxobutanoate  (intracellular)

309. MNXR63461_i, EC 1.14.99.-
   2 H(+) + H2O + echinenone + an oxidized electron acceptor <=> AH2 + dioxygen + all-trans-beta-carotene  (intracellular)
   Genes: MetaCyc_GH0Q_834_MONOMER

310. MNXR21314_i, EC 1.13.11.2
   H(+) + 2-hydroxy-6-oxohepta-2,4-dienoate <=> 3-methylcatechol + dioxygen  (intracellular)
   Genes: MetaCyc_GH0Q_3759_MONOMER or MetaCyc_GH0Q_5430_MONOMER or MetaCyc_GH0Q_5450_MONOMER or MetaCyc_GH0Q_8063_MONOMER or MetaCyc_GH0Q_8088_MONOMER

311. MNXR19333_i, EC 1.13.12.16
   nitroethane + dioxygen <=> nitrite + acetaldehyde + MNXM9214_i  (intracellular)
   Genes: MetaCyc_GH0Q_556_MONOMER

312. fluoroacetaldehyde:L-threonine aldehydetransferase (MNXR8202_i), EC 2.2.1.8
   4-fluoro-L-threonine zwitterion + acetaldehyde <=> L-threonine zwitterion + fluoroacetaldehyde  (intracellular)
   Genes: MetaCyc_GH0Q_2372_MONOMER

313. MNXR21689_i
   fluoroacetaldehyde + glycerone phosphate <=> 5-fluoro-5-deoxy-d-ribulose-1-phosphate  (intracellular)

314. MNXR21688_i, EC 5.3.1.-
   5-fluoro-5-deoxy-D-ribose-1-phosphate <=> 5-fluoro-5-deoxy-d-ribulose-1-phosphate  (intracellular)

315. MNXR21145_i
   2 H2O + dihydroxyphenyl-5-methyloxazoline-VibF + a VibB aryl-carrier protein <=> L-threonine zwitterion + 2,3-dihydroxybenzoate-VibB + a NRPS VibF  (intracellular)

316. MNXR21146_i
   bis(3-azaniumylpropyl)azanium + 2,3-dihydroxybenzoate-VibB <=> norspermidine-2,3-dihydroxybenzoate + H2O + a VibB aryl-carrier protein  (intracellular)

317. MNXR21148_i
   norspermidine-2,3-dihydroxybenzoate + dihydroxyphenyl-5-methyloxazoline-VibF <=> dihydroxyphenyl-5-methyloxazoline-norspermidine-2,3-dihydroxybenzoate + a NRPS VibF  (intracellular)

318. MNXR21149_i
   vibriobactin + a NRPS VibF <=> dihydroxyphenyl-5-methyloxazoline-norspermidine-2,3-dihydroxybenzoate + dihydroxyphenyl-5-methyloxazoline-VibF  (intracellular)

319. MNXR21147_i
   AMP + 2,3-dihydroxybenzoate-VibB <=> 2,3-dihydroxybenzoyl 5'-adenylate(1-) + a VibB aryl-carrier protein  (intracellular)

320. ATP:2,3-dihydroxybenzoate adenylyltransferase (MNXR1543_i), EC 2.7.7.58
   H(+) + ATP + 2,3-dihydroxybenzoate <=> diphosphate(3-) + 2,3-dihydroxybenzoyl 5'-adenylate(1-)  (intracellular)
   Genes: MetaCyc_GH0Q_2355_MONOMER or MetaCyc_GH0Q_3458_MONOMER or MetaCyc_GH0Q_4923_MONOMER

321. MNXR62077_i, EC 6.2.1.17
   diphosphate(3-) + AMP + propanoyl-CoA <=> CoA + ATP + propionate  (intracellular)
   Genes: MetaCyc_GH0Q_5109_MONOMER

322. MNXR62075_i, EC 6.2.1.13
   ADP + phosphate + propanoyl-CoA <=> CoA + ATP + propionate  (intracellular)
   Genes: MetaCyc_GH0Q_6847_MONOMER

323. MNXR24844_i, EC 2.7.7.72
   ATP + a tRNA precursor + 2 CTP(3-) <=> 3 diphosphate(3-) + a tRNA containing a 3' CCA end  (intracellular)
   Genes: MetaCyc_GH0Q_3485_MONOMER

324. MNXR22359_i, EC 6.2.1.-
   diphosphate(3-) + AMP + 3,24-dioxocholest-4-en-26-oyl-CoA <=> CoA + ATP + 3,24-dioxo-cholest-4-en-26-oate  (intracellular)

325. MNXR62686_i, EC 3.1.2.-
   2 H(+) + propanoyl-CoA + 3,24-dioxo-cholest-4-en-26-oate <=> 3-oxo-24-(isopropanoyl)-cholest-4,24-dien-26-oyl-CoA + H2O  (intracellular)

326. MNXR20176_i, EC 6.3.4.15
   a biotinylated [BCCP monomer] + diphosphate(3-) + AMP <=> a [biotin-carboxyl-carrier protein monomer] + ATP + biotin  (intracellular)
   Genes: MetaCyc_GH0Q_6403_MONOMER

327. MNXR63936_i, EC 1.-.-.-
   thioredoxin + biotinate sulfoxide <=> thioredoxin disulfide + H2O + biotin  (intracellular)
   Genes: MetaCyc_GH0Q_6896_MONOMER

328. MNXR63926_i, EC 1.11.1.15
   thioredoxin + alkyl hydroperoxide <=> thioredoxin disulfide + H2O + a primary alcohol  (intracellular)
   Genes: MetaCyc_GH0Q_748_MONOMER or MetaCyc_GH0Q_4380_MONOMER or MetaCyc_GH0Q_924_MONOMER or MetaCyc_GH0Q_2816_MONOMER

329. MNXR57437_i, EC 1.11.2.3
   A + alkyl hydroperoxide <=> 2 a primary alcohol  (intracellular)
   Genes: MetaCyc_GH0Q_3081_MONOMER or MetaCyc_GH0Q_5882_MONOMER

330. MNXR61450_i, EC 1.11.1.15
   [protein]-disulfide + H2O + a primary alcohol <=> alkyl hydroperoxide + 2 peptidyl-cysteine  (intracellular)
   Genes: MetaCyc_GH0Q_924_MONOMER or MetaCyc_GH0Q_2816_MONOMER

331. MNXR62107_i, EC 1.8.1.-
   H2O + NAD(+) + a primary alcohol <=> H(+) + NADH(2-) + alkyl hydroperoxide  (intracellular)
   Genes: MetaCyc_GH0Q_2817_MONOMER

332. MNXR26379_i, EC 1.17.1.4
   2 H(+) + NADH(2-) + urate <=> 9H-xanthine + H2O + NAD(+)  (intracellular)
   Genes: MetaCyc_GH0Q_4464_MONOMER or MetaCyc_GH0Q_5118_MONOMER

333. RXN-13872
   NAD(+) <=> cyclic ADP-ribose: C15H20N5O13P2 + nicotinamide  (intracellular)

334. RXN-13873
   cyclic ADP-ribose: C15H20N5O13P2 + H2O <=> ADP-D-ribose + H(+)  (intracellular)

335. MNXR10135_i, EC 1.1.1.90
   H(+) + NADH(2-) + 3-chlorobenzaldehyde <=> NAD(+) + 3-chlorobenzyl alcohol  (intracellular)
   Genes: MetaCyc_GH0Q_2338_MONOMER or MetaCyc_GH0Q_4605_MONOMER or MetaCyc_GH0Q_4732_MONOMER or MetaCyc_GH0Q_4994_MONOMER

336. MNXR61882_i, EC 1.1.1.90
   H(+) + NADH(2-) + an aromatic aldehyde <=> phenol + NAD(+)  (intracellular)
   Genes: MetaCyc_GH0Q_2338_MONOMER or MetaCyc_GH0Q_4605_MONOMER or MetaCyc_GH0Q_4732_MONOMER or MetaCyc_GH0Q_4994_MONOMER

337. MNXR20535_i, EC 1.1.1.67
   H(+) + NADH(2-) + keto-D-fructose <=> D-mannitol + NAD(+)  (intracellular)
   Genes: MetaCyc_GH0Q_2431_MONOMER or MetaCyc_GH0Q_2532_MONOMER

338. L-iditol:NAD+ 2-oxidoreductase (MNXR10015_i), EC 1.1.1.14
   H(+) + NADH(2-) + L-sorbopyranose <=> L-iditol + NAD(+)  (intracellular)
   Genes: MetaCyc_GH0Q_2531_MONOMER

339. MNXR21907_i, EC 1.1.1.14
   H(+) + NADH(2-) + keto-D-fructose <=> D-glucitol + NAD(+)  (intracellular)
   Genes: MetaCyc_GH0Q_2531_MONOMER

340. MNXR61938_i, EC 6.5.1.2
   DNA + NAD(+) + (deoxynucleotides)(m) <=> AMP + beta-nicotinamide D-ribonucleotide + (deoxynucleotides)(m)  (intracellular)
   Genes: MetaCyc_GH0Q_6570_MONOMER

341. MNXR61937_i, EC 6.5.1.1
   diphosphate(3-) + AMP + deoxyribonucleotide <=> deoxyribonucleotide + ATP + (deoxynucleotides)(m)  (intracellular)
   Genes: MetaCyc_GH0Q_1364_MONOMER or MetaCyc_GH0Q_5155_MONOMER or MetaCyc_GH0Q_5211_MONOMER or MetaCyc_GH0Q_7843_MONOMER

342. MNXR22364_i, EC 1.2.1.-
   2 H(+) + NADH(2-) + 3-oxo-24-ethyl-cholest-4-en-26-oate <=> 3-oxo-24-ethyl-26-al-cholest-4-ene + H2O + NAD(+)  (intracellular)

343. MNXR22365_i, EC 1.1.1.-
   H(+) + NADH(2-) + 3-oxo-24-ethyl-26-al-cholest-4-ene <=> 3-oxo-24-ethyl-26-hydroxy-cholest-4-ene + NAD(+)  (intracellular)

344. MNXR22366_i, EC 1.14.13.-
   H(+) + NADH(2-) + 3-oxo-24-ethyl-cholest-4-ene + dioxygen <=> 3-oxo-24-ethyl-26-hydroxy-cholest-4-ene + H2O + NAD(+)  (intracellular)

345. MNXR61460_i, EC 1.2.1.27
   H(+) + NADH(2-) + bicarbonate + propanoyl-CoA <=> CoA + H2O + 2-methyl-3-oxopropanoate + NAD(+)  (intracellular)
   Genes: MetaCyc_GH0Q_525_MONOMER or MetaCyc_GH0Q_1082_MONOMER or MetaCyc_GH0Q_1265_MONOMER or MetaCyc_GH0Q_4424_MONOMER or MetaCyc_GH0Q_4501_MONOMER or MetaCyc_GH0Q_7262_MONOMER

346. MNXR62331_i, EC 1.2.1.27
   H(+) + NADH(2-) + bicarbonate + propanoyl-CoA <=> CoA + H2O + NAD(+) + (S)-methylmalonate semialdehyde  (intracellular)

347. RXN-14056
   (R)-methylmalonate-semialdehyde <=> (S)-methylmalonate semialdehyde  (intracellular)

348. MNXR22367_i, EC 1.1.1.145
   H(+) + NADH(2-) + 3-oxo-24-ethyl-cholest-5-ene <=> sitosterol + NAD(+)  (intracellular)

349. 4-(phosphonooxy)threonine:NAD oxidoreductase (MNXR16307_i), EC 1.1.1.262
   NADH(2-) + 3-ammonio-2-oxopropyl phosphate(1-) + CO(2) <=> 4-(phosphonooxy)-L-threonine + NAD(+)  (intracellular)
   Genes: MetaCyc_GH0Q_4749_MONOMER

350. MNXR23953_i, EC 1.3.1.9
   H(+) + NADH(2-) + a trans tetradec-2-enoyl-[acp] <=> a myristoyl-[acp] + NAD(+)  (intracellular)
   Genes: MetaCyc_GH0Q_7058_MONOMER

351. MNXR63797_i, EC 2.3.1.41
   H(+) + a myristoyl-[acp] + malonyl-CoA <=> CoA + CO(2) + a 3-oxo-palmitoyl-[acp]  (intracellular)
   Genes: MetaCyc_GH0Q_986_MONOMER or MetaCyc_GH0Q_1149_MONOMER

352. MNXR23882_i, EC 1.1.1.100
   H(+) + NADPH + a 3-oxo-palmitoyl-[acp] <=> an (R)-3-hydroxypalmitoyl-[acp] + NADP(+)  (intracellular)

353. MNXR20008_i, EC 4.2.1.59
   H2O + a trans hexadecenoyl-[acp] <=> an (R)-3-hydroxypalmitoyl-[acp]  (intracellular)

354. MNXR37828_i, EC 1.14.13.-
   3 H(+) + NADP(+) + divinyl protochlorophyllide a <=> NADPH + 131-oxo-magnesium-protoporphyrin IX 13-monomethyl ester  (intracellular)

355. MNXR37827_i, EC 1.14.13.-
   3 H(+) + NADP(+) + 131-oxo-magnesium-protoporphyrin IX 13-monomethyl ester <=> NADPH + 131-hydroxy-magnesium-protoporphyrin IX 13-monomethyl ester  (intracellular)

356. MNXR52397_i, EC 1.14.13.-
   H2O + NADPH + magnesium-protoporphyrin IX 13-monomethyl ester <=> 3 H(+) + NADP(+) + 131-hydroxy-magnesium-protoporphyrin IX 13-monomethyl ester  (intracellular)

357. MNXR3146_i, EC 1.1.1.86
   H(+) + (S)-2-hydroxy-2-ethyl-3-oxobutanoate + NADPH <=> (2R,3R)-2,3-dihydroxy-3-methylpentanoate + NADP(+)  (intracellular)
   Genes: MetaCyc_GH0Q_6589_MONOMER

358. MNXR62581_i, EC 1.6.5.2
   H(+) + plastoquinone-9 + NADPH <=> plastoquinol-9 + NADP(+)  (intracellular)
   Genes: MetaCyc_GH0Q_1879_MONOMER or MetaCyc_GH0Q_3582_MONOMER

359. MNXR26753_i, EC 1.10.3.9
   2 plastoquinol-9 + dioxygen <=> 2 plastoquinone-9 + 2 H2O + 4 hnu  (intracellular)

360. Plastoquinol:oxidized-plastocyanin oxidoreductase (MNXR60778_i), EC 1.10.9.1, 1.10.99.1
   2 H(+) + plastoquinol-9 + 2 an oxidized plastocyanin <=> 4 H(+) + plastoquinone-9 + 2 a reduced plastocyanin  (intracellular)

361. MNXR22015_i, EC 1.3.5.5
   plastoquinol-9 + 9,9',15-tri-cis-zeta-carotene <=> plastoquinone-9 + 15,9'-di-cis-phytofluene  (intracellular)
   Genes: MetaCyc_GH0Q_840_MONOMER

362. MNXR22014_i, EC 1.3.5.5
   plastoquinol-9 + 15,9'-di-cis-phytofluene <=> plastoquinone-9 + 15-cis-phytoene  (intracellular)
   Genes: MetaCyc_GH0Q_840_MONOMER

363. MNXR21412_i, EC 1.3.5.5
   2 plastoquinol-9 + 9,9',15-tri-cis-zeta-carotene <=> 2 plastoquinone-9 + 15-cis-phytoene  (intracellular)
   Genes: MetaCyc_GH0Q_840_MONOMER

364. MNXR62927_i, EC 2.5.1.32
   2 trans,trans,cis-Geranylgeranyl diphosphate <=> 2 diphosphate(3-) + 15-cis-phytoene  (intracellular)
   Genes: MetaCyc_GH0Q_842_MONOMER

365. MNXR62640_i, EC 2.5.1.3
   2 H(+) + 2-Methyl-4-amino-5-hydroxymethylpyrimidine diphosphate + 2-(2-carboxy-4-methylthiazol-5-yl)ethyl phosphate <=> diphosphate(3-) + CO(2) + thiamine(1+) monophosphate(2-)  (intracellular)
   Genes: MetaCyc_GH0Q_1930_MONOMER

366. MNXR62871_i, EC 4.1.1.-
   H(+) + 3-oxo monocarboxylic acid <=> CO(2) + methyl ketone  (intracellular)

367. MNXR63219_i
   H(+) + a 2(R)-hydroperoxy fatty acid <=> CO(2) + H2O + fatty aldehyde  (intracellular)

368. MNXR64090_i, EC 2.3.1.179
   a cis,cis-delta15,33-C52:2-[acp] + a malonyl-[acp] <=> a cis,cis-delta17,35-3-oxo-C54:2-[acp] + CO(2) + holo-[acyl-carrier protein]  (intracellular)
   Genes: MetaCyc_GH0Q_931_MONOMER or MetaCyc_GH0Q_1252_MONOMER

369. MNXR64025_i, EC 1.1.1.100
   H(+) + a cis,cis-delta17,35-3-oxo-C54:2-[acp] + NADPH <=> a cis,cis-delta17,35-3-hydroxyC54:2-[acp] + NADP(+)  (intracellular)
   Genes: MetaCyc_GH0Q_1341_MONOMER or MetaCyc_GH0Q_1816_MONOMER or MetaCyc_GH0Q_2082_MONOMER or MetaCyc_GH0Q_2392_MONOMER or MetaCyc_GH0Q_2751_MONOMER or MetaCyc_GH0Q_4434_MONOMER or MetaCyc_GH0Q_4620_MONOMER or MetaCyc_GH0Q_4697_MONOMER or MetaCyc_GH0Q_5292_MONOMER or MetaCyc_GH0Q_7057_MONOMER

370. NADPH:quinone oxidoreductase (MNXR60400_i), EC 1.6.5.10, 1.6.5.2
   H(+) + a quinone + NADPH <=> a quinol + NADP(+)  (intracellular)
   Genes: MetaCyc_GH0Q_1879_MONOMER or MetaCyc_GH0Q_3582_MONOMER

371. MNXR37177_i, EC 1.1.5.4
   a quinone + (S)-malate <=> a quinol + oxaloacetate  (intracellular)
   Genes: MetaCyc_GH0Q_2322_MONOMER or MetaCyc_GH0Q_6697_MONOMER

372. MNXR52452_i, EC 1.1.5.4
   a menaquinol + oxaloacetate <=> a menaquinone + (S)-malate  (intracellular)
   Genes: MetaCyc_GH0Q_6697_MONOMER

373. MNXR52433_i, EC 1.7.2.3
   H2O + trimethylamine + a menaquinone <=> H(+) + a menaquinol + trimethylamine N-oxide  (intracellular)
   Genes: MetaCyc_GH0Q_6896_MONOMER

374. MNXR63934_i, EC 1.3.5.3
   protoporphyrinogen(2-) + 3 a menaquinone <=> 3 a menaquinol + Protoporphyrin  (intracellular)

375. MNXR52426_i, EC 1.7.5.1
   2 H(+) + nitrite + H2O + a menaquinone <=> 2 H(+) + nitrate + a menaquinol  (intracellular)
   Genes: MetaCyc_GH0Q_6767_MONOMER

376. MNXR52112_i, EC 1.3.5.4
   succinate(2-) + a menaquinone <=> a menaquinol + fumarate(2-)  (intracellular)
   Genes: MetaCyc_GH0Q_6351_MONOMER

377. MNXR22505_i, EC 4.3.2.1
   L-canavanine + fumarate(2-) <=> canavaninosuccinate  (intracellular)
   Genes: MetaCyc_GH0Q_684_MONOMER

378. nitric oxide, NADPH2:oxygen oxidoreductase (MNXR3850_i), EC 1.14.12.17
   H(+) + 2 nitrate + NADP(+) <=> 2 nitric oxide + 2 dioxygen + NADPH  (intracellular)
   Genes: MetaCyc_GH0Q_1998_MONOMER

379. MNXR22261_i, EC 1.4.3.19
   H(+) + 2-iminoacetate + hydrogen peroxide <=> glycine + dioxygen  (intracellular)

380. MNXR63160_i, EC 3.4.11.2
   H2O + 4-hydroxy-2-nonenal-[Cys-Gly] conjugate <=> glycine + 4-hydroxy-2-nonenal-[L-Cys] conjugate  (intracellular)
   Genes: MetaCyc_GH0Q_1107_MONOMER or MetaCyc_GH0Q_1641_MONOMER

381. MNXR36124_i, EC 3.4.11.2
   S-alkyl-L-cysteine + glycine <=> a [Cys-Gly]-S-conjugate + H2O  (intracellular)
   Genes: MetaCyc_GH0Q_1107_MONOMER or MetaCyc_GH0Q_1641_MONOMER

382. MNXR63154_i, EC 1.14.14.-
   H(+) + H2O + an oxidized flavin + N-(2-methylpropyl)hydroxylamine <=> reduced flavin + 2-methylpropanaminium + dioxygen  (intracellular)
   Genes: MetaCyc_GH0Q_2303_MONOMER

383. MNXR24262_i, EC 1.1.3.-
   (R)-2-hydroxyglutarate + dioxygen <=> 2-oxoglutarate + hydrogen peroxide  (intracellular)
   Genes: MetaCyc_GH0Q_4761_MONOMER

384. L-Lysine:2-oxoglutarate 6-aminotransferase (MNXR33709_i), EC 2.6.1.36
   2-oxoglutarate + L-lysinium(1+) <=> allysine zwitterion + L-glutamate  (intracellular)
   Genes: ROP_63400 or MetaCyc_GH0Q_6386_MONOMER

385. MNXR63614_i, EC 6.3.5.11
   2 H2O + 2 ATP + 2 L-glutamine zwitterion + cobyrinate <=> 3 H(+) + 2 ADP + 2 L-glutamate + 2 phosphate + cob(II)yrinic acid a,c diamide(4-)  (intracellular)
   Genes: MetaCyc_GH0Q_6701_MONOMER

386. MNXR62101_i, EC 1.16.8.1
   3 H(+) + flavin mononucleotide + 2 cob(I)yrinate a,c-diamide <=> FMNH2 + 2 cob(II)yrinic acid a,c diamide(4-)  (intracellular)

387. MNXR55404_i, EC 1.14.14.5
   H(+) + H2O + glycolaldehyde + flavin mononucleotide + HSO(3)(-) <=> 2-hydroxyethane-1-sulfonate + FMNH2 + dioxygen  (intracellular)
   Genes: MetaCyc_GH0Q_2169_MONOMER

388. MNXR55407_i, EC 1.14.14.5
   H(+) + butanal + H2O + flavin mononucleotide + HSO(3)(-) <=> FMNH2 + dioxygen + butane-1-sulfonate  (intracellular)
   Genes: MetaCyc_GH0Q_2169_MONOMER

389. MNXR23444_i, EC 1.14.99.40
   H(+) + NADH(2-) + FMNH2 + dioxygen <=> 5,6-dimethylbenzimidazole + D-erythrose 4-phosphate(2-) + unknown + NAD(+)  (intracellular)

390. MNXR23934_i, EC 1.3.1.9
   H(+) + NADH(2-) + a trans-octadec-2-enoyl-[acp] <=> a stearoyl-[acp] + NAD(+)  (intracellular)
   Genes: MetaCyc_GH0Q_7058_MONOMER

391. RXN3O-5293
   a stearoyl-[acp] + NADP(+) <=> a trans-octadec-2-enoyl-[acp] + NADPH + H(+)  (intracellular)

392. MNXR23933_i, EC 4.2.1.59
   a trans-octadec-2-enoyl-[acp] + H2O <=> a (R)-3-hydroxystearoyl-[acp]  (intracellular)

393. MNXR23932_i, EC 1.1.1.100
   H(+) + a 3-oxo-stearoyl-[acp] + NADPH <=> a (R)-3-hydroxystearoyl-[acp] + NADP(+)  (intracellular)

394. MNXR24265_i, EC 1.6.5.-
   3 H(+) + methyl-1,4-benzoquinone + NADPH <=> methyl-1,4-benzoquinol + NADP(+)  (intracellular)
   Genes: MetaCyc_GH0Q_1879_MONOMER or MetaCyc_GH0Q_3582_MONOMER

395. MNXR5779_i
   2 H2O + NADP(+) + 14-oxolanosterol <=> H(+) + dioxygen + NADPH + 14-hydroxylanosterol  (intracellular)
   Genes: MetaCyc_GH0Q_4808_MONOMER

396. MNXR64137_i
   H2O + NADP(+) + 14-hydroxylanosterol <=> H(+) + dioxygen + NADPH + lanosterol  (intracellular)
   Genes: MetaCyc_GH0Q_4808_MONOMER

397. MNXR24629_i
   H(+) + dioxygen + 24,25-dihydrolanosterol + NADPH <=> 4,4-dimethyl-14α-hydroxymethyl-5α-cholesta-8-en-3β-ol + H2O + NADP(+)  (intracellular)
   Genes: MetaCyc_GH0Q_4808_MONOMER

398. MNXR1262_i
   H(+) + cobalt-precorrin-6A + NADPH <=> cobalt-precorrin-6B + NADP(+)  (intracellular)

399. MNXR17541_i, EC 2.1.1.-
   H(+) + S-adenosyl-L-homocysteine + cobalt-precorrin-7 <=> S-adenosyl-L-methionine + cobalt-precorrin-6B  (intracellular)

400. MNXR9219_i, EC 2.1.1.196
   2 H(+) + S-adenosyl-L-methionine + cobalt-precorrin-7 <=> CO(2) + S-adenosyl-L-homocysteine + cobalt-precorrin-8x  (intracellular)

401. MNXR37818_i
   cobalt-precorrin-8x <=> cobyrinate  (intracellular)

402. MNXR9218_i, EC 2.1.1.195
   2 H(+) + S-adenosyl-L-homocysteine + cobalt-precorrin-6A <=> S-adenosyl-L-methionine + cobalt-precorrin-5B  (intracellular)

403. MNXR9226_i, EC 3.7.1.12
   H2O + cobalt-precorrin-5A <=> H(+) + cobalt-precorrin-5B + acetaldehyde  (intracellular)

404. MNXR1047_i, EC 1.11.1.6
   2 H2O + acetaldehyde <=> hydrogen peroxide + ethanol  (intracellular)
   Genes: MetaCyc_GH0Q_3705_MONOMER or MetaCyc_GH0Q_4252_MONOMER or MetaCyc_GH0Q_5362_MONOMER or MetaCyc_GH0Q_6045_MONOMER

405. MNXR23435_i, EC 3.1.3.1
   ethanol + phosphate <=> ethyl phosphate(2-) + H2O  (intracellular)
   Genes: MetaCyc_GH0Q_7552_MONOMER

406. MNXR37815_i, EC 2.1.1.151
   H(+) + S-adenosyl-L-homocysteine + cobalt-precorrin-3 <=> S-adenosyl-L-methionine + cobalt-precorrin-2  (intracellular)

407. S-adenosyl-L-methionine:(E)-prop-1-ene-1,2,3-tricarboxylate 2'-O-methyltransferase (MNXR441_i), EC 2.1.1.144
   trans-aconitate(3-) + S-adenosyl-L-methionine <=> S-adenosyl-L-homocysteine + (2E)-3-(methoxycarbonyl)pent-2-enedioate(2-)  (intracellular)
   Genes: MetaCyc_GH0Q_2035_MONOMER

408. MNXR62389_i, EC 2.1.1.197
   S-adenosyl-L-homocysteine + malonyl-CoA methyl ester <=> S-adenosyl-L-methionine + malonyl-CoA  (intracellular)

409. MNXR63875_i, EC 6.4.1.2
   a biotinylated [BCCP dimer] + malonyl-CoA <=> a carboxylated-biotinylated [BCCP dimer] + acetyl-CoA(4-)  (intracellular)
   Genes: MetaCyc_GH0Q_2685_MONOMER or MetaCyc_GH0Q_2997_MONOMER or MetaCyc_GH0Q_5116_MONOMER

410. MNXR63213_i, EC 2.3.1.174
   CoA + 3-oxoadipyl-CoA(5-) <=> acetyl-CoA(4-) + succinyl-CoA  (intracellular)
   Genes: MetaCyc_GH0Q_5341_MONOMER or MetaCyc_GH0Q_1065_MONOMER or MetaCyc_GH0Q_2612_MONOMER

411. MNXR64187_i, EC 6.2.1.5
   ADP + phosphate + succinyl-CoA <=> CoA + succinate(2-) + ATP  (intracellular)
   Genes: MetaCyc_GH0Q_5685_MONOMER or MetaCyc_GH0Q_5686_MONOMER

412. R02508 (MNXR15065_i), EC 2.5.1.48
   H(+) + succinate(2-) + cystathionine <=> L-cysteine zwitterion + O-succinyl-L-homoserinate(1-)  (intracellular)
   Genes: ROP_59060

413. MNXR21031_i
   (5-hydroxyindol-3-yl)acetaldehyde + L-cysteine zwitterion <=> 5-hydroxyindole thiazolidine carboxylate + H2O  (intracellular)

414. MNXR49832_i, EC 2.8.1.7
   L-cysteine zwitterion + a [ThiI sulfur-carrier protein]-L-cysteine <=> a [ThiI sulfur-carrier protein]-S-sulfanylcysteine + L-alanine zwitterion  (intracellular)
   Genes: MetaCyc_GH0Q_4008_MONOMER or MetaCyc_GH0Q_4338_MONOMER or MetaCyc_GH0Q_6567_MONOMER or MetaCyc_GH0Q_7043_MONOMER

415. MNXR24016_i
   a ThiI sulfur-carrier protein + AMP + a thiocarboxy-adenylated-[ThiS-Protein] <=> a [ThiI sulfur-carrier protein]-S-sulfanylcysteine + a carboxy-adenylated-[ThiS sulfur-carrier protein]  (intracellular)

416. RXN-14048
   L-cystathionine dizwitterion <=> H(+) + 2-aminobut-2-enoate: C4H6NO2 + L-cysteine zwitterion  (intracellular)
   Genes: MetaCyc_GH0Q_6607_MONOMER

417. RXN-14049
   L-homoserine zwitterion <=> H(+) + 2-aminobut-2-enoate: C4H6NO2 + H2O  (intracellular)
   Genes: MetaCyc_GH0Q_6607_MONOMER

418. MNXR61980_i, EC 2.3.1.46
   CoA + O-succinyl-L-homoserinate(1-) <=> L-homoserine zwitterion + succinyl-CoA  (intracellular)

419. MNXR61480_i, EC 1.2.7.3
   CO(2) + 2 reduced ferredoxin + succinyl-CoA <=> CoA + 2 oxidized ferredoxin + 2-oxoglutarate  (intracellular)
   Genes: MetaCyc_GH0Q_2129_MONOMER or MetaCyc_GH0Q_2130_MONOMER or MetaCyc_GH0Q_7234_MONOMER or MetaCyc_GH0Q_7235_MONOMER

420. MNXR3069_i, EC 1.1.1.42
   D-threo-isocitrate(3-) + NADP(+) <=> CO(2) + 2-oxoglutarate + NADPH  (intracellular)
   Genes: MetaCyc_GH0Q_4800_MONOMER or MetaCyc_GH0Q_6343_MONOMER

421. L-glutamate:ferredoxin oxidoreductase (deaminating) (MNXR61343_i), EC 1.4.7.1
   3 H(+) + NH4(+) + 2 reduced ferredoxin + 2-oxoglutarate <=> 2 oxidized ferredoxin + H2O + L-glutamate  (intracellular)
   Genes: MetaCyc_GH0Q_1490_MONOMER

422. 3-(indol-3-yl)pyruvate:ferredoxin oxidoreductase (decarboxylating,CoA-indole-acetylating) (MNXR8401_i), EC 1.2.7.8
   CO(2) + reduced ferredoxin + indol-3-ylacetyl-CoA(4-) <=> CoA + oxidized ferredoxin + 3-(indol-3-yl)pyruvate  (intracellular)
   Genes: MetaCyc_GH0Q_1346_MONOMER

423. MNXR63418_i, EC 1.14.19.2
   reduced ferredoxin + dioxygen + a stearoyl-[acp] <=> oxidized ferredoxin + 2 H2O + an oleoyl-[acp]  (intracellular)
   Genes: MetaCyc_GH0Q_4990_MONOMER or MetaCyc_GH0Q_5971_MONOMER

424. plastocyanin:ferredoxin oxidoreductase (light-dependent) (MNXR61180_i), EC 1.97.1.12
   reduced ferredoxin + an oxidized plastocyanin <=> oxidized ferredoxin + hnu + a reduced plastocyanin  (intracellular)

425. MNXR37110_i, EC 6.3.2.17
   ATP + an N10-formyl-tetrahydrofolate + L-glutamate <=> ADP + an N10-formyl-tetrahydrofolate + phosphate  (intracellular)
   Genes: MetaCyc_GH0Q_1048_MONOMER

426. MNXR37935_i, EC 6.3.2.17
   a 5,10-methylene-tetrahydrofolate + ATP + L-glutamate <=> a 5,10-methylene-tetrahydrofolate + ADP + phosphate  (intracellular)
   Genes: MetaCyc_GH0Q_1048_MONOMER

427. MNXR37108_i, EC 6.3.2.17
   a tetrahydrofolate-glutamate + ATP + L-glutamate <=> a tetrahydrofolate-glutamate + ADP + phosphate  (intracellular)
   Genes: MetaCyc_GH0Q_1048_MONOMER

428. MNXR63001_i
   L-glutamate + N-acetylglutaminylglutamine amide <=> L-glutamine zwitterion + N-acetylglutaminylglutamine  (intracellular)
   Genes: MetaCyc_GH0Q_871_MONOMER or MetaCyc_GH0Q_6923_MONOMER

429. MNXR63000_i
   H(+) + CoA + H2O + N-acetylglutaminylglutamine <=> acetyl-CoA(4-) + 2 L-glutamine zwitterion  (intracellular)

430. MNXR20834_i, EC 2.3.1.174
   CoA + 4-methyl-3-oxoadipyl-CoA <=> acetyl-CoA(4-) + methylsuccinyl-CoA  (intracellular)
   Genes: MetaCyc_GH0Q_1065_MONOMER or MetaCyc_GH0Q_2612_MONOMER

431. MNXR61943_i, EC 2.3.1.85
   H(+) + acetyl-CoA(4-) + NADPH + malonyl-CoA <=> CoA + CO(2) + oleate + NADP(+)  (intracellular)
   Genes: MetaCyc_GH0Q_1149_MONOMER

432. MNXR64030_i, EC 2.3.1.179
   a cis,cis-delta3,15-C34:2-[acp] + a malonyl-[acp] <=> a cis,cis-delta5,17-3-oxo-C36:2-[acp] + CO(2) + holo-[acyl-carrier protein]  (intracellular)
   Genes: MetaCyc_GH0Q_931_MONOMER or MetaCyc_GH0Q_1252_MONOMER

433. MNXR64058_i, EC 1.1.1.100
   H(+) + a cis,cis-delta5,17-3-oxo-C36:2-[acp] + NADPH <=> a cis,cis-delta5,17-3-hydroxyC36:2[acp] + NADP(+)  (intracellular)
   Genes: MetaCyc_GH0Q_1341_MONOMER or MetaCyc_GH0Q_1816_MONOMER or MetaCyc_GH0Q_2082_MONOMER or MetaCyc_GH0Q_2392_MONOMER or MetaCyc_GH0Q_2751_MONOMER or MetaCyc_GH0Q_4434_MONOMER or MetaCyc_GH0Q_4620_MONOMER or MetaCyc_GH0Q_4697_MONOMER or MetaCyc_GH0Q_5292_MONOMER or MetaCyc_GH0Q_7057_MONOMER

434. MNXR57686_i, EC 1.14.13.70
   4 H2O + formate + 3 NADP(+) + 4,4-dimethyl-5-α-cholesta-8,14-dien-3-β-ol <=> 2 H(+) + 3 dioxygen + 24,25-dihydrolanosterol + 3 NADPH  (intracellular)

435. alkane,reduced-flavoprotein:oxygen oxidoreductase (RH-hydroxylating) (MNXR59606_i), EC 1.14.14.1
   H2O + an oxidized flavoprotein + a primary alcohol <=> a reduced flavoprotein + A + dioxygen  (intracellular)
   Genes: MetaCyc_GH0Q_7941_MONOMER or MetaCyc_GH0Q_7943_MONOMER or MetaCyc_GH0Q_7944_MONOMER or MetaCyc_GH0Q_7946_MONOMER or MetaCyc_GH0Q_7998_MONOMER or MetaCyc_GH0Q_8022_MONOMER or MetaCyc_GH0Q_7437_MONOMER or MetaCyc_GH0Q_7724_MONOMER or MetaCyc_GH0Q_7725_MONOMER or MetaCyc_GH0Q_7728_MONOMER or MetaCyc_GH0Q_7832_MONOMER or MetaCyc_GH0Q_1840_MONOMER or MetaCyc_GH0Q_2096_MONOMER or MetaCyc_GH0Q_2122_MONOMER or MetaCyc_GH0Q_2263_MONOMER or MetaCyc_GH0Q_2422_MONOMER or MetaCyc_GH0Q_2468_MONOMER or MetaCyc_GH0Q_2697_MONOMER or MetaCyc_GH0Q_2952_MONOMER or MetaCyc_GH0Q_3034_MONOMER or MetaCyc_GH0Q_3035_MONOMER or MetaCyc_GH0Q_3205_MONOMER or MetaCyc_GH0Q_3341_MONOMER or MetaCyc_GH0Q_3713_MONOMER or MetaCyc_GH0Q_3770_MONOMER or MetaCyc_GH0Q_4571_MONOMER or MetaCyc_GH0Q_4607_MONOMER or MetaCyc_GH0Q_4736_MONOMER or MetaCyc_GH0Q_4762_MONOMER or MetaCyc_GH0Q_4804_MONOMER or MetaCyc_GH0Q_4806_MONOMER or MetaCyc_GH0Q_4816_MONOMER or MetaCyc_GH0Q_5303_MONOMER or MetaCyc_GH0Q_5429_MONOMER or MetaCyc_GH0Q_5452_MONOMER or MetaCyc_GH0Q_5828_MONOMER or MetaCyc_GH0Q_7205_MONOMER

436. MNXR62547_i, EC 3.2.1.22
   A + alpha-D-galactose <=> H2O + alpha-D-galactoside  (intracellular)
   Genes: MetaCyc_GH0Q_5611_MONOMER

437. alkylmercury mercuric-lyase (alkane-forming) (MNXR56648_i), EC 4.99.1.2
   H(+) + alkylmercury <=> Hg(2+) + A  (intracellular)
   Genes: MetaCyc_GH0Q_13_MONOMER

438. MNXR61452_i, EC 1.13.11.16
   H(+) + (2Z,4E)-2-hydroxy-6-oxonona-2,4-diene-1,9-dioate <=> dioxygen + 3-(2,3-dihydroxyphenyl)propanoate  (intracellular)
   Genes: MetaCyc_GH0Q_8096_MONOMER or MetaCyc_GH0Q_7150_MONOMER

439. MNXR26467_i, EC 1.7.3.3
   H(+) + urate + H2O + dioxygen <=> 5-hydroxyisouric acid + hydrogen peroxide  (intracellular)
   Genes: MetaCyc_GH0Q_1289_MONOMER or MetaCyc_GH0Q_4467_MONOMER

440. MNXR22297_i, EC 1.3.3.6
   hydrogen peroxide + trans-oct-2-enoyl-CoA <=> octanoyl-CoA(4-) + dioxygen  (intracellular)
   Genes: MetaCyc_GH0Q_1742_MONOMER

441. MNXR20998_i, EC 1.3.3.6
   dioxygen + OPC6-CoA <=> hydrogen peroxide + OPC6-trans-2-enoyl-CoA  (intracellular)
   Genes: MetaCyc_GH0Q_1742_MONOMER

442. MNXR62267_i, EC 1.3.3.6
   dioxygen + a 2,3,4-saturated fatty acyl CoA <=> hydrogen peroxide + a trans-2-enoyl-CoA  (intracellular)
   Genes: MetaCyc_GH0Q_1742_MONOMER

443. MNXR20332_i, EC 5.3.3.8
   a cis-3-enoyl-CoA <=> a trans-2-enoyl-CoA  (intracellular)
   Genes: MetaCyc_GH0Q_2556_MONOMER

444. MNXR22911_i, EC 4.2.1.119
   H2O + a trans-2-enoyl-CoA <=> a (3R)-3-hydroxyacyl-CoA  (intracellular)
   Genes: MetaCyc_GH0Q_8051_MONOMER or MetaCyc_GH0Q_8071_MONOMER or MetaCyc_GH0Q_206_MONOMER or MetaCyc_GH0Q_1231_MONOMER or MetaCyc_GH0Q_1826_MONOMER or MetaCyc_GH0Q_2387_MONOMER or MetaCyc_GH0Q_2485_MONOMER or MetaCyc_GH0Q_2613_MONOMER or MetaCyc_GH0Q_2645_MONOMER or MetaCyc_GH0Q_2717_MONOMER or MetaCyc_GH0Q_3063_MONOMER or MetaCyc_GH0Q_3657_MONOMER or MetaCyc_GH0Q_3786_MONOMER or MetaCyc_GH0Q_3855_MONOMER or MetaCyc_GH0Q_4201_MONOMER or MetaCyc_GH0Q_4346_MONOMER or MetaCyc_GH0Q_4484_MONOMER or MetaCyc_GH0Q_4577_MONOMER or MetaCyc_GH0Q_4649_MONOMER or MetaCyc_GH0Q_4693_MONOMER or MetaCyc_GH0Q_5225_MONOMER or MetaCyc_GH0Q_5291_MONOMER or MetaCyc_GH0Q_5925_MONOMER or MetaCyc_GH0Q_5938_MONOMER or MetaCyc_GH0Q_6130_MONOMER or MetaCyc_GH0Q_6365_MONOMER or MetaCyc_GH0Q_6614_MONOMER or MetaCyc_GH0Q_7210_MONOMER